GMP biosynthesis in Sporomusa malonica

Class: Purine metabolism. Proteins placed by automatic annotation (unreviewed entries).

Sub-pathway: GMP from XMP (L-Gln route)
Step 1 of 1: GMP synthase (glutamine-hydrolyzing) (EC 6.3.5.2). Genes: guaA (SAMN04488500_1309, A0A1W2EV42)
  XMP + L-glutamine + ATP + H2O = GMP + L-glutamate + AMP + diphosphate + 2 H(+) [RHEA:11680]
